# Epithelial cell signaling in Helicobacter pylori infection - Talpa occidentalis (Iberian mole)
KEGG pathway tod05120
Organism: Talpa occidentalis (Iberian mole) (Eukaryotes > Animals > Mammals > Eulipotyphla)
The steps and any description are KEGG's general ones. This genome's genes are matched to them by orthology.
Class: Human Diseases > Infectious disease: bacterial

Interactions and regulation (reference wiring, genes placed by orthology):
  F11R group (F11R, JAM2, JAM3, IGSF5) binds TJP1.
  ADAM17 activates HBEGF.
  HBEGF activates EGFR.
  CXCL8 activates CXCR1/CXCR2.
  CXCR1/CXCR2 acts indirectly on ADAM10.
  ADAM10 activates HBEGF.
  CSK inhibits SRC/LYN.
  PAK1 activates MAP3K14.
  PAK1 acts indirectly on MAP2K4 (phosphorylation).
  MAP3K14 activates the complex of CHUK + IKBKG + IKBKB by phosphorylation.
  MAP2K4 activates MAPK8 group (MAPK8, MAPK9, MAPK10, 119256545 [JNK]) by phosphorylation.
  MAPK8 group activates JUN.
  JUN induces expression of CXCL8 and 119260635 [CXCL1_2_3]/119260855 [CXCL1_2_3]/119260938 [CXCL1_2_3].
  CHUK phosphorylates NFKBIA.
  NFKBIA dissociates from NFKB1/RELA.
  NFKB1/RELA induces expression of 119260635 [CXCL1_2_3]/119260855 [CXCL1_2_3]/119260938 [CXCL1_2_3] and CXCL8.
  IKBKB phosphorylates NFKBIA.
  MAPK12 group (MAPK12, MAPK11, MAPK14, MAPK13) induces expression of CXCL8 and 119260635 [CXCL1_2_3]/119260855 [CXCL1_2_3]/119260938 [CXCL1_2_3].
  PTPRZ1 acts indirectly on GIT1 (phosphorylation).
  NOD1 acts indirectly on NFKB1/RELA.
  ATP6V1H group (ATP6V1H, ATP6V1A, ATP6V0D2, ATP6V0D1, ATP6V1B2, ATP6V1B1, ATP6V1C1, ATP6V1C2, ATP6V1D, ATP6V1E1, ATP6V1E2, ATP6V1F, ATP6V1G1, ATP6V1G3, ATP6V1G2, ATP6V0E1, ATP6V0E2, ATP6V0A1, ATP6V0A2, ATP6V0A4, TCIRG1, ATP6V0C, ATP6V0B, ATP6AP1, 119247178 [ATPeV1G], 119260364 [ATPeV1G], 119253360 [ATPeV0E]) is linked to H+ (relation type not given).

Genes:
  PLCG1 (119235450): 1-phosphatidylinositol 4,5-bisphosphate phosphodiesterase gamma-1 isoform X1 [K01116; EC 3.1.4.11]
  ATP6V1H (119241379): V-type proton ATPase subunit H isoform X1 [K02144]
  ATP6V1A (119257512): V-type proton ATPase catalytic subunit A [K02145; EC 7.1.2.2]
  ATP6V0D2 (119240096): V-type proton ATPase subunit d 2 [K02146]
  ATP6V0D1 (119248951): V-type proton ATPase subunit d 1 isoform X1 [K02146]
  ATP6V1B2 (119233689): V-type proton ATPase subunit B, brain isoform [K02147]
  ATP6V1B1 (119259051): V-type proton ATPase subunit B, kidney isoform [K02147]
  ATP6V1C1 (119238884): V-type proton ATPase subunit C 1 [K02148]
  ATP6V1C2 (119259555): V-type proton ATPase subunit C 2 isoform X3 [K02148]
  ATP6V1D (119239204): V-type proton ATPase subunit D isoform X1 [K02149]
  ATP6V1E1 (119247862): V-type proton ATPase subunit E 1 [K02150]
  ATP6V1E2 (119259340): V-type proton ATPase subunit E 2 [K02150]
  ATP6V1F (119246591): V-type proton ATPase subunit F [K02151]
  ATP6V1G1 (119231854): V-type proton ATPase subunit G 1 [K02152]
  ATP6V1G3 (119234537): V-type proton ATPase subunit G 3 [K02152]
  119247178: V-type proton ATPase subunit G 1-like [K02152]
  ATP6V1G2 (119253233): V-type proton ATPase subunit G 2 isoform X1 [K02152]
  119260364: V-type proton ATPase subunit G 1-like [K02152]
  ATP6V0E1 (119235218): V-type proton ATPase subunit e 1 [K02153]
  ATP6V0E2 (119248849): V-type proton ATPase subunit e 2 [K02153]
  119253360: V-type proton ATPase subunit e 1-like [K02153]
  ATP6V0A1 (119232871): V-type proton ATPase 116 kDa subunit a 1 isoform X1 [K02154]
  ATP6V0A2 (119245062): V-type proton ATPase 116 kDa subunit a 2 isoform X2 [K02154]
  ATP6V0A4 (119247610): V-type proton ATPase 116 kDa subunit a 4 isoform X1 [K02154]
  TCIRG1 (119249892): V-type proton ATPase 116 kDa subunit a 3 [K02154]
  ATP6V0C (119240232): V-type proton ATPase 16 kDa proteolipid subunit c [K02155]
  CASP3 (119257947): caspase-3 [K02187; EC 3.4.22.56]
  NFKB1 (119243680): nuclear factor NF-kappa-B p105 subunit isoform X1 [K02580]
  ATP6V0B (119235810): V-type proton ATPase 21 kDa proteolipid subunit c'' [K03661]
  ATP6AP1 (119245789): V-type H+-transporting ATPase S1 subunit [K03662]
  CXCR1 (119254843): C-X-C chemokine receptor type 1 [K04175]
  EGFR (119231744): epidermal growth factor receptor isoform X1 [K04361; EC 2.7.10.1]
  RAC1 (119241672): ras-related C3 botulinum toxin substrate 1 [K04392]
  CDC42 (119237218): cell division control protein 42 homolog isoform X1 [K04393]
  PAK1 (119255656): serine/threonine-protein kinase PAK 1 [K04409; EC 2.7.11.1]
  MAP2K4 (119232588): dual specificity mitogen-activated protein kinase kinase 4 isoform X1 [K04430; EC 2.7.12.2]
  MAPK8 (119234816): mitogen-activated protein kinase 8 isoform X1 [K04440; EC 2.7.11.24]
  MAPK9 (119236621): mitogen-activated protein kinase 9 isoform X1 [K04440; EC 2.7.11.24]
  119256545: mitogen-activated protein kinase 8 isoform X1 [K04440; EC 2.7.11.24]
  MAPK10 (119261431): mitogen-activated protein kinase 10 isoform X2 [K04440; EC 2.7.11.24]
  MAPK12 (119247132): mitogen-activated protein kinase 12 [K04441; EC 2.7.11.24]
  MAPK11 (119247133): mitogen-activated protein kinase 11 isoform X2 [K04441; EC 2.7.11.24]
  MAPK14 (119252387): mitogen-activated protein kinase 14 isoform X1 [K04441; EC 2.7.11.24]
  MAPK13 (119252388): mitogen-activated protein kinase 13 [K04441; EC 2.7.11.24]
  JUN (119235421): transcription factor Jun [K04448]
  MAP3K14 (119230450): mitogen-activated protein kinase kinase kinase 14 [K04466; EC 2.7.11.25]
  CHUK (119233588): inhibitor of nuclear factor kappa-B kinase subunit alpha isoform X2 [K04467; EC 2.7.11.10]
  NFKBIA (119239019): NF-kappa-B inhibitor alpha [K04734]
  RELA (119248814): transcription factor p65 isoform X1 [K04735]
  CXCR2 (119254840): C-X-C chemokine receptor type 2 [K05050]
  MET (119245963): hepatocyte growth factor receptor [K05099; EC 2.7.10.1]
  119260635: growth-regulated protein homolog gamma-like [K05505]
  119260855: growth-regulated protein homolog gamma-like [K05505]
  119260938: growth-regulated protein homolog gamma-like [K05505]
  TJP1 (119244346): tight junction protein ZO-1 isoform X8 [K05701]
  SRC (119233001): proto-oncogene tyrosine-protein kinase Src [K05704; EC 2.7.10.2]
  CSK (119238418): tyrosine-protein kinase CSK [K05728; EC 2.7.10.4]
  GIT1 (119230454): G protein-coupled receptor kinase interactor 1 [K05737]
  LYN (119241288): tyrosine-protein kinase Lyn isoform X1 [K05854; EC 2.7.10.2]
  PLCG2 (119249121): 1-phosphatidylinositol 4,5-bisphosphate phosphodiesterase gamma-2 [K05859; EC 3.1.4.11]
  ADAM17 (119259567): LOW QUALITY PROTEIN: disintegrin and metalloproteinase domain-containing protein 17 [K06059; EC 3.4.24.86]
  F11R (119241389): junctional adhesion molecule 1 [K06089]
  ADAM10 (119238671): disintegrin and metalloproteinase domain-containing protein 10 [K06704; EC 3.4.24.81]
  JAM2 (119257259): junctional adhesion molecule 2 [K06735]
  JAM3 (119240871): junctional adhesion molecule 3 [K06785]
  IGSF5 (119257075): junctional adhesion molecule 4 [K06786]
  IKBKB (119257853): inhibitor of nuclear factor kappa-B kinase subunit beta isoform X2 [K07209; EC 2.7.11.10]
  IKBKG (119245781): NF-kappa-B essential modulator isoform X1 [K07210]
  PTPN11 (119244965): tyrosine-protein phosphatase non-receptor type 11 isoform X2 [K07293; EC 3.1.3.48]
  PTPRZ1 (119246101): receptor-type tyrosine-protein phosphatase zeta isoform X1 [K08114; EC 3.1.3.48]
  HBEGF (119243399): heparin-binding EGF-like growth factor [K08523]
  NOD1 (119244029): nucleotide-binding oligomerization domain-containing protein 1 [K08727]
  CXCL8 (119261091): interleukin-8 [K10030]
